Sulfur relay system - Acetobacter oryzoeni
KEGG pathway aoy04122
Organism: Acetobacter oryzoeni (Prokaryotes > Bacteria > Alphaproteobacteria > Acetobacter)
Projected from a reference pathway through KEGG orthologs, so not all of it need apply to this organism.
Class: Genetic Information Processing > Folding, sorting and degradation

Ubiquitin and ubiquitin-like proteins (Ubls) are signalling messengers that control many cellular functions, such as cell proliferation, apoptosis, and DNA repair. It is suggested that Ub-protein modification evolved from prokaryotic sulfurtransfer systems. Molybdenum cofactor (Moco) and thiamin are sulfur-containing cofactors whose biosynthesis includes a key sulfur transfer step that uses unique sulfur carrier proteins, MoaD and ThiS. Ubiquitin, MoaD, and ThiS are all structurally related proteins whose C-termini are activated through adenylation by homologous E1-like enzymes. s2T biosynthesis may share similar chemistry with Moco and thiamin synthesis. In Saccharomyces cerevisiae, Urm1 and Uba4 function as part of a ubl protein conjugation system, though they have sequence homology to bacterial sulfur-transfer enzymes and the ability to function in sulfur transfer.

Interactions and regulation (reference wiring, genes placed by orthology)
EOV40_012590 [iscS]/EOV40_012595 [iscS] activates EOV40_001905 [TST]/EOV40_005520 [TST].
EOV40_012590 [iscS]/EOV40_012595 [iscS] activates EOV40_006905 [tusA].
moaD binds moeB.
moaD activates EOV40_005000 [MOCS2B].
EOV40_012590 [iscS]/EOV40_012595 [iscS] activates moeB.

Genes
EOV40_012590: cysteine desulfurase [K04487; EC 2.8.1.7]
EOV40_012595: aminotransferase class V-fold PLP-dependent enzyme [K04487; EC 2.8.1.7]
EOV40_001905: sulfurtransferase [K01011; EC 2.8.1.1, 2.8.1.2]
EOV40_005520: sulfurtransferase [K01011; EC 2.8.1.1, 2.8.1.2]
EOV40_006905: sulfurtransferase TusA family protein [K04085; EC 2.8.1.-]
mnmA (EOV40_012580): tRNA 2-thiouridine(34) synthase MnmA [K00566; EC 2.8.1.13]
EOV40_005000: molybdenum cofactor biosynthesis protein MoaE [K03635; EC 2.8.1.12]
moaA (EOV40_005150): GTP 3',8-cyclase MoaA [K03639; EC 4.1.99.22]
moaD (EOV40_004995): molybdopterin converting factor subunit 1 [K03636]
moeB (EOV40_002845): molybdopterin-synthase adenylyltransferase MoeB [K21029; EC 2.7.7.80]
moaC (EOV40_005645): cyclic pyranopterin monophosphate synthase MoaC [K03637; EC 4.6.1.17]
moaB (EOV40_008575): molybdenum cofactor biosynthesis protein [K03638; EC 2.7.7.75]
thiS (EOV40_005060): sulfur carrier protein ThiS [K03154]
